Eremothecium_sinecaudum (Yeast-Species-GEMs, models): Arginine and proline metabolism
Organism: Eremothecium sinecaudum
29 reactions and 13 genes.

reaction | equation | compartment | EC | gene rule | PMID
r_0012: 1-pyrroline-5-carboxylate dehydrogenase | 1-pyrroline-5-carboxylate + 2 H2O + NAD <=> H+ + L-glutamate + NADH | mitochondrion | 1.2.1.88 | A0A109UXD0_9SACH | -
r_0217: aspartate transaminase | L-glutamate + oxaloacetate => 2-oxoglutarate + L-aspartate | mitochondrion | 2.6.1.1 | A0A125RDX8_9SACH | -
r_0682: L-erythro-4-hydroxyglutamate:2-oxoglutarate aminotransferase | 2-oxoglutarate + erythro-4-hydroxy-L-glutamic acid => 4-hydroxy-2-oxoglutarate + L-glutamate | mitochondrion | 2.6.1.1 | A0A125RDX8_9SACH | -
r_0145: adenosylmethionine decarboxylase | H+ + S-adenosyl-L-methionine => CO2 + S-adenosylmethioninamine | cytoplasm | 4.1.1.50 | A0A120K0U5_9SACH | -
r_1001: spermidine synthase | putrescine + S-adenosylmethioninamine => 5'-S-methyl-5'-thioadenosine + H+ + spermidine | cytoplasm | 2.5.1.16 | A0A109UWB7_9SACH | -
r_0174: aldehyde dehydrogenase (acetylaldehyde, NAD) | acetaldehyde + H2O + NAD => acetate + 2 H+ + NADH | mitochondrion | 1.2.1.5 | A0A0X8HR92_9SACH | -
r_0175: aldehyde dehydrogenase (acetylaldehyde, NADP) | acetaldehyde + H2O + NADP(+) => acetate + 2 H+ + NADPH | mitochondrion | 1.2.1.5 | A0A0X8HR92_9SACH | -
r_0176: aldehyde dehydrogenase (indole-3-acetaldehyde, NAD) | H2O + indol-3-ylacetaldehyde + NAD => 2 H+ + indole-3-acetate + NADH | mitochondrion | 1.2.1.5 | A0A0X8HR92_9SACH | -
r_0178: aldehyde dehydrogenase (indole-3-acetaldehyde, NADP) | H2O + indol-3-ylacetaldehyde + NADP(+) => 2 H+ + indole-3-acetate + NADPH | mitochondrion | 1.2.1.5 | A0A0X8HR92_9SACH | -
r_0201: Aminobutyraldehyde dehydrogenase | 4-aminobutanal + H2O + NAD => gamma-aminobutyrate + 2 H+ + NADH | mitochondrion | 1.2.1.5 | A0A0X8HR92_9SACH | -
r_0206: arginase | H2O + L-arginine => ornithine + urea | cytoplasm | 3.5.3.1 | A0A109UY09_9SACH | -
r_0817: ornithine decarboxylase | H+ + ornithine => CO2 + putrescine | cytoplasm | 4.1.1.17 | A0A109UYY5_9SACH | -
r_0819: ornithine transaminase | 2-oxoglutarate + ornithine => L-glutamate + L-glutamic 5-semialdehyde | cytoplasm | 2.6.1.13 | A0A109UZW4_9SACH | -
r_0216: aspartate transaminase | 2-oxoglutarate + L-aspartate <=> L-glutamate + oxaloacetate | cytoplasm | 2.6.1.1 | A0A0X8HUJ6_9SACH or A0A125RDX8_9SACH | -
r_0468: glutamate 5-kinase | ATP + L-glutamate => ADP + L-gamma-glutamyl phosphate | cytoplasm | 2.7.2.11 | A0A120K1C1_9SACH | -
r_0473: glutamate-5-semialdehyde dehydrogenase | H+ + L-gamma-glutamyl phosphate + NADPH => L-glutamic 5-semialdehyde + NADP(+) + phosphate | cytoplasm | 1.2.1.41 | A0A0X8HTI9_9SACH | -
r_0173: aldehyde dehydrogenase (acetaldehyde, NADP) | acetaldehyde + H2O + NADP(+) => acetate + 2 H+ + NADPH | cytoplasm | 1.2.1.4 | A0A0X8HR92_9SACH | -
r_0177: aldehyde dehydrogenase (indole-3-acetaldehyde, NADP) | H2O + indol-3-ylacetaldehyde + NADP(+) => 2 H+ + indole-3-acetate + NADPH | cytoplasm | 1.2.1.4 | A0A0X8HR92_9SACH | -
r_0672: L-1-pyrroline-3-hydroxy-5-carboxylate dehydrogenase | 1-pyrroline-3-hydroxy-5-carboxylic acid + 2 H2O + NAD <=> erythro-4-hydroxy-L-glutamic acid + H+ + NADH | mitochondrion | 1.2.1.88 | A0A109UXD0_9SACH | -
r_0673: L-4-hydroxyglutamate semialdehyde dehydrogenase | H2O + L-4-hydroxyglutamic semialdehyde + NAD <=> erythro-4-hydroxy-L-glutamic acid + 2 H+ + NADH | mitochondrion | 1.2.1.88 | A0A109UXD0_9SACH | -
r_0681: L-erythro-4-hydroxyglutamate:2-oxoglutarate aminotransferase | 2-oxoglutarate + erythro-4-hydroxy-L-glutamic acid => 4-hydroxy-2-oxoglutarate + L-glutamate | cytoplasm | 2.6.1.1 | A0A0X8HUJ6_9SACH | -
r_0687: L-hydroxyproline reductase (NADP) | 1-pyrroline-3-hydroxy-5-carboxylic acid + 2 H+ + NADPH => L-proline + NADP(+) | cytoplasm | 1.5.1.2 | A0A0X8HW33_9SACH | -
r_0936: poylamine oxidase | H2O + N(1)-acetylspermine + oxygen => 3-aminopropanal + hydrogen peroxide + N(1)-acetylspermidine | cytoplasm | 1.5.3.17 | A0A109UW54_9SACH | -
r_0929: polyamine oxidase | H2O + N(1)-acetylspermidine + oxygen => 3-aminopropanal + hydrogen peroxide + N-acetylputrescine | cytoplasm | 1.5.3.17 | A0A109UW54_9SACH | -
r_0937: poylamine oxidase | H2O + oxygen + spermine => 3-aminopropanal + hydrogen peroxide + spermidine | cytoplasm | 1.5.3.17 | A0A109UW54_9SACH | -
r_0957: pyrroline-5-carboxylate reductase | 1-pyrroline-5-carboxylate + 2 H+ + NADPH => L-proline + NADP(+) | cytoplasm | 1.5.1.2 | A0A0X8HW33_9SACH | -
r_0218: aspartate transaminase | 2-oxoglutarate + L-aspartate <=> L-glutamate + oxaloacetate | peroxisome | 2.6.1.1 | A0A0X8HUJ6_9SACH | -
r_1065: tyrosine transaminase | 3-(4-hydroxyphenyl)pyruvate + L-glutamate => 2-oxoglutarate + L-tyrosine | peroxisome | 2.6.1.1 | A0A0X8HUJ6_9SACH | -
r_0683: L-erythro-4-hydroxyglutamate:2-oxoglutarate aminotransferase | 2-oxoglutarate + erythro-4-hydroxy-L-glutamic acid => 4-hydroxy-2-oxoglutarate + L-glutamate | peroxisome | 2.6.1.1 | A0A0X8HUJ6_9SACH | -

Genes: A0A109UXD0_9SACH, A0A120K0U5_9SACH, A0A0X8HR92_9SACH, A0A109UY09_9SACH, A0A0X8HUJ6_9SACH, A0A125RDX8_9SACH, A0A120K1C1_9SACH, A0A0X8HTI9_9SACH, A0A0X8HW33_9SACH, A0A109UYY5_9SACH, A0A109UZW4_9SACH, A0A109UW54_9SACH, A0A109UWB7_9SACH